Pathway: Fatty acid degradation - Azospirillum sp. TSH100
KEGG pathway azs00071
Organism: Azospirillum sp. TSH100 (Prokaryotes > Bacteria > Alphaproteobacteria > Azospirillum)
Projected from a reference pathway through KEGG orthologs, so not all of it need apply to this organism.
Class: Metabolism > Lipid metabolism

beta-Oxidation (module M00087, complete in this genome)
1. Palmitoyl-CoA => trans-Hexadec-2-enoyl-CoA. Palmitoyl-CoA + FAD <=> trans-Hexadec-2-enoyl-CoA + FADH2 (R01279, EC 1.3.8.7). Catalysed by acyl-CoA dehydrogenase: E6C72_24640, E6C72_30180.
2. trans-Hexadec-2-enoyl-CoA <=> (S)-3-Hydroxyhexadecanoyl-CoA. (S)-3-Hydroxyhexadecanoyl-CoA <=> trans-Hexadec-2-enoyl-CoA + H2O (R04738, EC 4.2.1.17). Catalysed by enoyl-CoA hydratase: E6C72_05295.
3. (S)-3-Hydroxyhexadecanoyl-CoA <=> 3-Oxopalmitoyl-CoA. (S)-3-Hydroxyhexadecanoyl-CoA + NAD+ <=> 3-Oxopalmitoyl-CoA + NADH + H+ (R04737, EC 1.1.1.35). Catalysed by 3-hydroxyacyl-CoA dehydrogenase: E6C72_19580, E6C72_20665.
4. 3-Oxopalmitoyl-CoA <=> Tetradecanoyl-CoA + Acetyl-CoA. Tetradecanoyl-CoA + Acetyl-CoA <=> CoA + 3-Oxopalmitoyl-CoA (R03991, EC 2.3.1.16). Catalysed by acetyl-CoA acyltransferase: E6C72_19575.
5. Tetradecanoyl-CoA => trans-Tetradec-2-enoyl-CoA. Tetradecanoyl-CoA + FAD <=> trans-Tetradec-2-enoyl-CoA + FADH2 (R03990, EC 1.3.8.7). Catalysed by acyl-CoA dehydrogenase: E6C72_24640, E6C72_30180.
6. trans-Tetradec-2-enoyl-CoA <=> (S)-3-Hydroxytetradecanoyl-CoA. (S)-3-Hydroxytetradecanoyl-CoA <=> trans-Tetradec-2-enoyl-CoA + H2O (R04740, EC 4.2.1.17). Catalysed by enoyl-CoA hydratase: E6C72_05295.
7. (S)-3-Hydroxytetradecanoyl-CoA <=> 3-Oxotetradecanoyl-CoA. (S)-3-Hydroxytetradecanoyl-CoA + NAD+ <=> 3-Oxotetradecanoyl-CoA + NADH (R04739, EC 1.1.1.35). Catalysed by 3-hydroxyacyl-CoA dehydrogenase: E6C72_19580, E6C72_20665.
8. 3-Oxotetradecanoyl-CoA <=> Lauroyl-CoA + Acetyl-CoA. Lauroyl-CoA + Acetyl-CoA <=> CoA + 3-Oxotetradecanoyl-CoA (R03858, EC 2.3.1.16). Catalysed by acetyl-CoA acyltransferase: E6C72_19575.
9. Lauroyl-CoA => 2-trans-Dodecenoyl-CoA. Lauroyl-CoA + FAD <=> 2-trans-Dodecenoyl-CoA + FADH2 (R03857, EC 1.3.8.7). Catalysed by acyl-CoA dehydrogenase: E6C72_24640, E6C72_30180.
10. 2-trans-Dodecenoyl-CoA <=> (S)-3-Hydroxydodecanoyl-CoA. (S)-3-Hydroxydodecanoyl-CoA <=> 2-trans-Dodecenoyl-CoA + H2O (R04170, EC 4.2.1.17). Catalysed by enoyl-CoA hydratase: E6C72_05295.
11. (S)-3-Hydroxydodecanoyl-CoA <=> 3-Oxododecanoyl-CoA. (S)-3-Hydroxydodecanoyl-CoA + NAD+ <=> 3-Oxododecanoyl-CoA + NADH + H+ (R04741, EC 1.1.1.35). Catalysed by 3-hydroxyacyl-CoA dehydrogenase: E6C72_19580, E6C72_20665.
12. 3-Oxododecanoyl-CoA <=> Decanoyl-CoA + Acetyl-CoA. Decanoyl-CoA + Acetyl-CoA <=> CoA + 3-Oxododecanoyl-CoA (R04742, EC 2.3.1.16). Catalysed by acetyl-CoA acyltransferase: E6C72_19575.
13. Decanoyl-CoA => trans-Dec-2-enoyl-CoA. Decanoyl-CoA + FAD <=> trans-Dec-2-enoyl-CoA + FADH2 (R04754, EC 1.3.8.7). Catalysed by acyl-CoA dehydrogenase: E6C72_24640, E6C72_30180.
14. trans-Dec-2-enoyl-CoA <=> (S)-Hydroxydecanoyl-CoA. (S)-Hydroxydecanoyl-CoA <=> trans-Dec-2-enoyl-CoA + H2O (R04744, EC 4.2.1.17). Catalysed by enoyl-CoA hydratase: E6C72_05295.
15. (S)-Hydroxydecanoyl-CoA <=> 3-Oxodecanoyl-CoA. (S)-Hydroxydecanoyl-CoA + NAD+ <=> 3-Oxodecanoyl-CoA + NADH + H+ (R04743, EC 1.1.1.35). Catalysed by 3-hydroxyacyl-CoA dehydrogenase: E6C72_19580, E6C72_20665.
16. 3-Oxodecanoyl-CoA <=> Octanoyl-CoA + Acetyl-CoA. Octanoyl-CoA + Acetyl-CoA <=> CoA + 3-Oxodecanoyl-CoA (R03778, EC 2.3.1.16). Catalysed by acetyl-CoA acyltransferase: E6C72_19575.
17. Octanoyl-CoA => trans-Oct-2-enoyl-CoA. Octanoyl-CoA + FAD <=> trans-Oct-2-enoyl-CoA + FADH2 (R03777, EC 1.3.8.7). Catalysed by acyl-CoA dehydrogenase: E6C72_24640, E6C72_30180.
18. trans-Oct-2-enoyl-CoA <=> (S)-3-Hydroxyoctanoyl-CoA. (S)-3-Hydroxyoctanoyl-CoA <=> trans-Oct-2-enoyl-CoA + H2O (R04746, EC 4.2.1.17). Catalysed by enoyl-CoA hydratase: E6C72_05295.
19. (S)-3-Hydroxyoctanoyl-CoA <=> 3-Oxooctanoyl-CoA. (S)-3-Hydroxyoctanoyl-CoA + NAD+ <=> 3-Oxooctanoyl-CoA + NADH + H+ (R04745, EC 1.1.1.35). Catalysed by 3-hydroxyacyl-CoA dehydrogenase: E6C72_19580, E6C72_20665.
20. 3-Oxooctanoyl-CoA <=> Hexanoyl-CoA + Acetyl-CoA. Hexanoyl-CoA + Acetyl-CoA <=> CoA + 3-Oxooctanoyl-CoA (R04747, EC 2.3.1.16). Catalysed by acetyl-CoA acyltransferase: E6C72_19575.
21. Hexanoyl-CoA => trans-Hex-2-enoyl-CoA. Hexanoyl-CoA + FAD <=> trans-Hex-2-enoyl-CoA + FADH2 (R04751, EC 1.3.8.1, 1.3.8.7). Catalysed by butyryl-CoA dehydrogenase: E6C72_14295; acyl-CoA dehydrogenase: E6C72_24640, E6C72_30180.
22. trans-Hex-2-enoyl-CoA <=> (S)-Hydroxyhexanoyl-CoA. (S)-Hydroxyhexanoyl-CoA <=> trans-Hex-2-enoyl-CoA + H2O (R04749, EC 4.2.1.17). Catalysed by enoyl-CoA hydratase: E6C72_05295.
23. (S)-Hydroxyhexanoyl-CoA <=> 3-Oxohexanoyl-CoA. (S)-Hydroxyhexanoyl-CoA + NAD+ <=> 3-Oxohexanoyl-CoA + NADH + H+ (R04748, EC 1.1.1.35). Catalysed by 3-hydroxyacyl-CoA dehydrogenase: E6C72_19580, E6C72_20665.
24. 3-Oxohexanoyl-CoA <=> Butanoyl-CoA + Acetyl-CoA. Acetyl-CoA + Butanoyl-CoA <=> CoA + 3-Oxohexanoyl-CoA (R01177, EC 2.3.1.16, 2.3.1.9). Catalysed by acetyl-CoA C-acetyltransferase: E6C72_01520, E6C72_14300, E6C72_18430, E6C72_18655, E6C72_21395; acetyl-CoA acyltransferase: E6C72_19575.
25. Butanoyl-CoA => Crotonoyl-CoA. Butanoyl-CoA + FAD <=> FADH2 + Crotonoyl-CoA (R01175, EC 1.3.8.1, 1.3.8.7). Catalysed by butyryl-CoA dehydrogenase: E6C72_14295; acyl-CoA dehydrogenase: E6C72_24640, E6C72_30180.
26. Crotonoyl-CoA <=> (S)-3-Hydroxybutanoyl-CoA. (S)-3-Hydroxybutanoyl-CoA <=> Crotonoyl-CoA + H2O (R03026, EC 4.2.1.17). Catalysed by enoyl-CoA hydratase: E6C72_05295.
27. (S)-3-Hydroxybutanoyl-CoA <=> Acetoacetyl-CoA. (S)-3-Hydroxybutanoyl-CoA + NAD+ <=> Acetoacetyl-CoA + NADH + H+ (R01975, EC 1.1.1.35). Catalysed by 3-hydroxyacyl-CoA dehydrogenase: E6C72_19580, E6C72_20665.
28. Acetoacetyl-CoA <=> Acetyl-CoA. 2 Acetyl-CoA <=> CoA + Acetoacetyl-CoA (R00238, EC 2.3.1.16, 2.3.1.9). Catalysed by acetyl-CoA C-acetyltransferase: E6C72_01520, E6C72_14300, E6C72_18430, E6C72_18655, E6C72_21395; acetyl-CoA acyltransferase: E6C72_19575.

Further reactions
Hexadecanoic acid <=> Palmitoyl-CoA. ATP + Hexadecanoic acid + CoA <=> AMP + Palmitoyl-CoA + Diphosphate (R01280, EC 6.2.1.3). Catalysed by long-chain-fatty-acid---CoA ligase: E6C72_02730, E6C72_09560, E6C72_14230.
Glutaryl-CoA => Crotonoyl-CoA. Glutaryl-CoA + FAD <=> FADH2 + Crotonoyl-CoA + CO2 (R02487, EC 1.3.8.6). Catalysed by glutaryl-CoA dehydrogenase: E6C72_26340.
Primary alcohol <=> Aldehyde. Primary alcohol + NAD+ <=> Aldehyde + NADH + H+ (R00623, EC 1.1.1.1). Catalysed by alcohol dehydrogenase: E6C72_19490; S-(hydroxymethyl)glutathione dehydrogenase / alcohol dehydrogenase: E6C72_21155; acetaldehyde dehydrogenase / alcohol dehydrogenase: adhE (E6C72_13765); alcohol dehydrogenase: yiaY (E6C72_00190).
Aldehyde <=> Fatty acid. Aldehyde + NAD+ + H2O <=> Fatty acid + NADH + H+ (R00631, EC 1.2.1.3). Catalysed by aldehyde dehydrogenase (NAD+): E6C72_17880, E6C72_22830, E6C72_24030, E6C72_28585.
Oxidized rubredoxin => Reduced rubredoxin. 2 Reduced rubredoxin + NAD+ + H+ <=> 2 Oxidized rubredoxin + NADH (R02000, EC 1.18.1.3). Catalysed by 3-phenylpropionate/trans-cinnamate dioxygenase ferredoxin reductase component: E6C72_25350, E6C72_28700.

Other genes on the map
E6C72_13085: long-chain fatty acid--CoA ligase

Modules complete in this genome
beta-Oxidation, acyl-CoA synthesis (M00086)
beta-Oxidation (M00087)
